MapMan bin: Protein homeostasis > ubiquitin-proteasome system > ubiquitin-fold protein conjugation > ubiquitin conjugation (ubiquitylation) > ubiquitin-ligase E3 activities > RING-domain E3 ligase activities > RING-H2-class ligase activities > ubiquitin protein ligase (BRH)
Species: Phyllostachys edulis
Database: MapMan bin assignment (PLAZA 5.0)
Identifier: 19.2.2.1.4.3.3.8
Parent bin: Protein homeostasis > ubiquitin-proteasome system > ubiquitin-fold protein conjugation > ubiquitin conjugation (ubiquitylation) > ubiquitin-ligase E3 activities > RING-domain E3 ligase activities > RING-H2-class ligase activities

Genes assigned to this bin (2):
- PH02Gene00610
- PH02Gene17087
